MapMan bin: Cellular respiration > oxidative phosphorylation > NADH dehydrogenase complex > non-core modules > alpha subcomplex > component NDUFA1
Species: Aegilops tauschii
Database: MapMan bin assignment (PLAZA 5.0)
Identifier: 2.4.1.4.1.1
Parent bin: Cellular respiration > oxidative phosphorylation > NADH dehydrogenase complex > non-core modules > alpha subcomplex

Genes assigned to this bin (1):
- AET1Gv20720500
